Organism: Gemmatimonas phototrophica. Proteins placed by automatic annotation (unreviewed entries).

Other members. Genes: rocD (GEMMAAP_16425, A0A143BNB6)

Pathway: L-proline biosynthesis (amino-acid biosynthesis) in Gemmatimonas phototrophica.
